Pyridoxal phosphate biosynthesis in Auritidibacter NML130574

Genome GCF_003185725.2 (Actinomycetota); 3 of 8 orthologous groups present.

- PdxB, 4-phosphoerythronate dehydrogenase (COG1052; EC 1.1.1.290): DCC27_RS04995 (WP_110101692.1, 386 aa)
- pdxH, Pyridoxine/pyridoxamine 5'-phosphate oxidase (COG0259; EC 1.4.3.5): DCC27_RS09885 (WP_110110894.1, 198 aa)
- SNZ1, Pyridoxal 5'-phosphate synthase subunit PdxS (COG0214; EC 4.3.3.6): DCC27_RS11535 (WP_110100726.1, 304 aa)
Not found in this genome: dxs (COG1154), pdxA (COG1995), pdxJ (COG0854), pdxK (COG2240), SNZ2 (COG0311)
